Organism: Spiractinospora alimapuensis VN6-2, genome GCF_018437505.1 (Actinomycetota); 3 of 12 orthologous groups of one pathway present.

- RlmL, 23S rRNA G2445 N2-methylase RlmL (COG0116; EC 2.1.1.173): J4H86_RS24120 (WP_236540611.1, 376 aa)
- RlmN, 23S rRNA A2503 and tRNA A37 adenine C2-methylase RlmN (COG0820; EC 2.1.1.192): J4H86_RS23525 (WP_236540425.1, 364 aa)
- RluA, 23S rRNA- or tRNA-specific pseudouridine synthase RluA (COG0564; EC 5.4.99.28;EC 5.4.99.29): J4H86_RS04850 (WP_236542305.1, 308 aa)
Not found in this genome: RlmE (COG0293), RlmF (COG3129), RlmH (COG1576), RlmJ (COG2961), RlmK (COG1092), RlmM (COG2933), RlhA (COG0826), MrnC (COG1939), YhaM (COG3481)

Pathway or system: 23S rRNA modification.
